Proline degradation in Odoribacter splanchnicus DSM 20712

Genome GCF_000190535.1 (Bacteroidota); 1 of 2 orthologous groups present.

- AdhE, Succinate-semialdehyde dehydrogenase (COG1012; EC 1.2.1.16): ODOSP_RS09770 (WP_013612156.1, 543 aa), ODOSP_RS10325 (WP_013612257.1, 451 aa)
  (1) succinate semialdehyde + NADP(+) + H2O = succinate + NADPH + 2 H(+). (2) succinate semialdehyde + NAD(+) + H2O = succinate + NADH + 2 H(+)
Not found in this genome: PutA (COG0506)
